Ribosome - Capnocytophaga leadbetteri
KEGG pathway clk03010
Organism: Capnocytophaga leadbetteri (Prokaryotes > Bacteria > Bacteroidota > Capnocytophaga)
Genes are placed on KEGG's reference pathway by orthology. The organism may not use every step.
Class: Genetic Information Processing > Translation

## Genes
CGC53_01745: 16S ribosomal RNA [K01977]
CGC53_06570: 16S ribosomal RNA [K01977]
CGC53_07340: 16S ribosomal RNA [K01977]
CGC53_07615: 16S ribosomal RNA [K01977]
CGC53_01730: 23S ribosomal RNA [K01980]
CGC53_06585: 23S ribosomal RNA [K01980]
CGC53_07355: 23S ribosomal RNA [K01980]
CGC53_07630: 23S ribosomal RNA [K01980]
rrf (CGC53_01725): 5S ribosomal RNA [K01985]
rrf (CGC53_06590): 5S ribosomal RNA [K01985]
rrf (CGC53_07360): 5S ribosomal RNA [K01985]
rrf (CGC53_07635): 5S ribosomal RNA [K01985]
CGC53_09925: 30S ribosomal protein S1 [K02945]
rpsB (CGC53_06550): 30S ribosomal protein S2 [K02967]
CGC53_04335: 30S ribosomal protein S3 [K02982]
CGC53_04240: 30S ribosomal protein S4 [K02986]
CGC53_04280: 30S ribosomal protein S5 [K02988]
CGC53_00395: 30S ribosomal protein S6 [K02990]
CGC53_04380: 30S ribosomal protein S7 [K02992]
rpsH (CGC53_04295): 30S ribosomal protein S8 [K02994]
CGC53_06545: 30S ribosomal protein S9 [K02996]
CGC53_04370: 30S ribosomal protein S10 [K02946]
CGC53_04245: 30S ribosomal protein S11 [K02948]
CGC53_04385: 30S ribosomal protein S12 [K02950]
CGC53_04250: 30S ribosomal protein S13 [K02952]
CGC53_04300: 30S ribosomal protein S14 [K02954]
CGC53_08765: 30S ribosomal protein S15 [K02956]
CGC53_09900: 30S ribosomal protein S16 [K02959]
CGC53_04320: 30S ribosomal protein S17 [K02961]
rpsR (CGC53_00390): 30S ribosomal protein S18 [K02963]
CGC53_04345: 30S ribosomal protein S19 [K02965]
CGC53_02635: 30S ribosomal protein S20 [K02968]
CGC53_05845: 30S ribosomal protein S21 [K02970]
CGC53_07715: 50S ribosomal protein L1 [K02863]
CGC53_04350: 50S ribosomal protein L2 [K02886]
CGC53_04365: 50S ribosomal protein L3 [K02906]
CGC53_04360: 50S ribosomal protein L4 [K02926]
CGC53_04305: 50S ribosomal protein L5 [K02931]
CGC53_04290: 50S ribosomal protein L6 [K02933]
CGC53_00385: 50S ribosomal protein L9 [K02939]
CGC53_07720: 50S ribosomal protein L10 [K02864]
rplK (CGC53_07710): 50S ribosomal protein L11 [K02867]
CGC53_07725: 50S ribosomal protein L7/L12 [K02935]
CGC53_06540: 50S ribosomal protein L13 [K02871]
CGC53_04315: 50S ribosomal protein L14 [K02874]
CGC53_04270: 50S ribosomal protein L15 [K02876]
CGC53_04330: 50S ribosomal protein L16 [K02878]
CGC53_04230: 50S ribosomal protein L17 [K02879]
CGC53_04285: 50S ribosomal protein L18 [K02881]
CGC53_11165: 50S ribosomal protein L19 [K02884]
CGC53_05630: 50S ribosomal protein L20 [K02887]
rplU (CGC53_03035): 50S ribosomal protein L21 [K02888]
CGC53_04340: 50S ribosomal protein L22 [K02890]
CGC53_04355: 50S ribosomal protein L23 [K02892]
CGC53_04310: 50S ribosomal protein L24 [K02895]
CGC53_01020: 50S ribosomal protein L25 [K02897]
CGC53_03040: 50S ribosomal protein L27 [K02899]
CGC53_01845: 50S ribosomal protein L28 [K02902]
CGC53_04325: 50S ribosomal protein L29 [K02904]
CGC53_04275: 50S ribosomal protein L30 [K02907]
CGC53_09665: 50S ribosomal protein L31 [K02909]
rpmF (CGC53_02680): 50S ribosomal protein L32 [K02911]
rpmG (CGC53_01850): 50S ribosomal protein L33 [K02913]
CGC53_08305: 50S ribosomal protein L34 [K02914]
CGC53_05635: 50S ribosomal protein L35 [K02916]
CGC53_04255: 50S ribosomal protein L36 [K02919]
